Organism: Homo sapiens

Components:
- TXNL1 (Thioredoxin-like protein 1, UniProt O43396)
- USP14 (Ubiquitin carboxyl-terminal hydrolase 14, UniProt P54578)

hu.MAP: huMAP3_01998.1
Evidence: machine learning method evidence used in automatic assertion (ECO:0008004)

Complex: Predicted complex TXNL1-USP14
Complex Portal accession: CPX-12773